Cytoskeleton organisation > microfilament network > actin organisation > regulator protein (SCAB)
Punica granatum, MapMan bin assignment (PLAZA 5.0)

Identifier: 20.2.3.1
Parent bin: Cytoskeleton organisation > microfilament network > actin organisation

Genes assigned to this bin (3):
- PGR102G3237
- PGR119G2089
- PGR142G2010
